MapMan bin: Photosynthesis > photophosphorylation > cytochrome b6/f complex > component PetM/VII
Species: Brassica napus
Database: MapMan bin assignment (PLAZA 5.0)
Identifier: 1.1.2.7
Parent bin: Photosynthesis > photophosphorylation > cytochrome b6/f complex

Genes assigned to this bin (2):
- A09p55160
- C08p38090
